Target: Arfip2
Organism: Rattus norvegicus (translated from human by orthology)
Identifier: Q6AY65
Protein name: Arfaptin-2

Regulation collected from pathway and interaction resources:
1. A0A8I5Y5L2 activates Arfip2 [ACSN, HINT, HPRD, IntAct, Lit-BM-17, SPIKE, Wang; PMID 11152757, 12480336, 16212495, 9312003, 11346801, 11478794, 29997244, 31467278, 8670882, 21988832, 16189514]
2. Akt1 (RAC-alpha serine/threonine-protein kinase) acts on Arfip2 [PhosphoSite, SIGNOR, iPTMnet; PMID 15809304]
3. Signalling regulators without a cited paper, each activates Arfip2: Mtg1 [Cui2007, Wang]
4. Phosphorylation at Ser260 by Akt1 [PhosphoSite, SIGNOR; PMID 15809304]
5. Binding partners, no direction known: Agtrap [HuRI, IntAct; PMID 21516116, 25416956]; Arf1 [HINT, HPRD, IntAct, MPPI, SPIKE; PMID 10623590, 31467278, 35271311, 9038142, 16189514]; Arf3 [HINT, HPRD, Lit-BM-17, SPIKE; PMID 9038142, 9312003, 16713569]; Arf6 [HINT, HPRD, Lit-BM-17, SPIKE; PMID 11478794, 9312003, 16189514]; Arfip1 [HINT, HuRI, IntAct; PMID 33961781, 35271311, 32296183]; Arfip2 [HINT, HPRD, HuRI, IntAct, Lit-BM-17; PMID 11346801, 22679020, 8670882, 25416956, 31515488, 32296183]; Arl1 [HINT, Lit-BM-17; PMID 11792819, 12972563, 22679020]; Dtnbp1 [HPRD, SPIKE; PMID 16189514]; F7FHP6 [HuRI, IntAct; PMID 25416956, 32296183]; Itgb3bp [HPRD, IntAct, SPIKE; PMID 16189514, 25416956]; Rac2 [HINT, HPRD, HuRI, SPIKE; PMID 11346801, 16189514]; Sh3glb1 [HuRI, IntAct; PMID 32296183, 32814053]